Sphingolipid metabolism in Gonium pectorale

Class: Lipid metabolism. Proteins placed by automatic annotation (unreviewed entries).

Member: serine C-palmitoyltransferase (EC 2.3.1.50). Genes: GPECTOR_31g337 (A0A150GEI0)
  L-serine + hexadecanoyl-CoA + H(+) = 3-oxosphinganine + CO2 + CoA [RHEA:14761]
Other members. Genes: GPECTOR_530g528 (A0A150FVW8), GPECTOR_20g443 (A0A150GIE5)
